Coenzyme A biosynthesis in Nocardia terpenica

Class: Cofactor biosynthesis. Proteins placed by automatic annotation (unreviewed entries).

Sub-pathway: CoA from (R)-pantothenate
Step 1 of 5: pantothenate kinase (EC 2.7.1.33). Genes: coaX (AWN90_12885, A0A164HQ91), coaA (AWN90_00545, A0A164KE26)
  (R)-pantothenate + ATP = (R)-4'-phosphopantothenate + ADP + H(+) [RHEA:16373]
Step 3 of 5: phosphopantothenoylcysteine decarboxylase (EC 4.1.1.36); phosphopantothenate--cysteine ligase (CTP) (EC 6.3.2.5). Genes: coaBC (AWN90_26360, A0A164NCV0)
  N-[(R)-4-phosphopantothenoyl]-L-cysteine + H(+) = (R)-4'-phosphopantetheine + CO2 [RHEA:16793]
  (R)-4'-phosphopantothenate + L-cysteine + CTP = N-[(R)-4-phosphopantothenoyl]-L-cysteine + CMP + diphosphate + H(+) [RHEA:19397]
Step 4 of 5: pantetheine-phosphate adenylyltransferase (EC 2.7.7.3). Genes: coaD (AWN90_06555, A0A164JAI0)
  (R)-4'-phosphopantetheine + ATP + H(+) = 3'-dephospho-CoA + diphosphate [RHEA:19801]
Step 5 of 5: dephospho-CoA kinase (EC 2.7.1.24). Genes: coaE (AWN90_34090, A0A164MSP7)
  3'-dephospho-CoA + ATP = ADP + CoA + H(+) [RHEA:18245]
